Organism: Spiroplasma chrysopicola DF-1. Proteins placed by automatic annotation (unreviewed entries).

Sub-pathway: AMP from IMP
Step 1 of 2: adenylosuccinate synthase (EC 6.3.4.4). Genes: purA (SCHRY_v1c01650, R4UF52)
  IMP + L-aspartate + GTP = N(6)-(1,2-dicarboxyethyl)-AMP + GDP + phosphate + 2 H(+) [RHEA:15753]
Step 2 of 2: adenylosuccinate lyase (EC 4.3.2.2). Genes: purB (SCHRY_v1c01660, R4UHE6)
  N(6)-(1,2-dicarboxyethyl)-AMP = fumarate + AMP [RHEA:16853]
  (2S)-2-[5-amino-1-(5-phospho-beta-D-ribosyl)imidazole-4-carboxamido]succinate = 5-amino-1-(5-phospho-beta-D-ribosyl)imidazole-4-carboxamide + fumarate [RHEA:23920]

Pathway: AMP biosynthesis via de novo pathway (purine metabolism) in Spiroplasma chrysopicola DF-1.
